# Phenazine biosynthesis - Runella rosea
KEGG pathway run00405
Organism: Runella rosea (Prokaryotes > Bacteria > Bacteroidota > Runella)
Derived from the reference map by orthology, which does not show that the pathway is active here.
Class: Metabolism > Biosynthesis of other secondary metabolites

[Reactions]
  5-Methylphenazine-1-carboxylate => Pyocyanine. 5-Methylphenazine-1-carboxylate + NADH + Oxygen <=> Pyocyanine + NAD+ + CO2 + H2O (R11346, EC 1.14.13.218). Catalysed by 5-methylphenazine-1-carboxylate 1-monooxygenase: DR864_05530.
  Chorismate => Anthranilate. Chorismate + L-Glutamine <=> Anthranilate + Pyruvate + L-Glutamate (R00986, EC 4.1.3.27). Catalysed by anthranilate synthase component I: DR864_19095; anthranilate synthase component II: DR864_13140.
  Phenazine-1-carboxylate => 1-Hydroxyphenazine. Phenazine-1-carboxylate + NADH + Oxygen + H+ <=> 1-Hydroxyphenazine + NAD+ + CO2 + H2O (R11578, EC 1.14.13.218). Catalysed by 5-methylphenazine-1-carboxylate 1-monooxygenase: DR864_05530.
